Apoptosis - fly - Contarinia nasturtii (swede midge)
KEGG pathway cns04214
Organism: Contarinia nasturtii (swede midge) (Eukaryotes > Animals > Insects > Diptera)
Projected from a reference pathway through KEGG orthologs, so not all of it need apply to this organism.
Class: Cellular Processes > Cell growth and death

Interactions and regulation (reference wiring, genes placed by orthology)
- usp/116340145 [NR1H1] induces expression of Dronc, Eip74EF, br and Eip93F.
- Eip93F induces expression of 116341326 [HID], Dronc and Drice/116340652 [CASP7].
- br induces expression of Dronc, 116341326 [HID] and Drice/116340652 [CASP7].
- Eip74EF induces expression of 116341326 [HID] and Drice/116340652 [CASP7].
- Debcl inhibits Buffy.
- Buffy inhibits the complex of Drp1 + Debcl.
- 116344640 [EIF2AK3] activates crc.
- Dronc activates Drice/116340652 [CASP7].
- Drice/116340652 [CASP7] inhibits 116338856 [EGD1], 116336658 [LMNB] group (116336658 [LMNB], 116336726 [LMNB], 116352422 [LMNB], 116345423 [LMNB]), eIF5 and Parp1 group (Parp1, 116343783 [PARP1], 116343869 [PARP1], 116343918 [PARP1], 116344189 [PARP1], 116344376 [PARP1], 116338695 [PARP1], 116346782 [PARP1], 116347929 [PARP1], 116341683 [PARP1], 116350629 [PARP1], 116350630 [PARP1], 116343138 [PARP1], 116350940 [PARP1]).
- 116339550 [CASP8] activates Drice/116340652 [CASP7].
- 116342361 [BRAF] activates rl.
- rl inhibits 116341326 [HID].
- The complex of hpo + sav + wts induces expression of 116341326 [HID].
- Ask1 indirectly activates 116345496 [JNK].
- 116345496 [JNK] activates Jra by phosphorylation.
- Jra induces expression of 116341326 [HID].

Genes
- 116340145: ecdysone receptor [K14034]
- usp (116345448): protein ultraspiracle [K14030]
- Dronc (116346867): caspase Dronc [K20009; EC 3.4.22.-]
- Eip74EF (116352026): ecdysone-induced protein 74EF isoform X1 [K09428]
- br (116343418): broad-complex core protein isoform X1 [K02174]
- Eip93F (116346897): mushroom body large-type Kenyon cell-specific protein 1 isoform X1 [K20015]
- 116341326: uncharacterized protein LOC116341326 [K20016]
- 116340652: caspase-1-like [K04397; EC 3.4.22.60]
- Drice (116352091): caspase [K04397; EC 3.4.22.60]
- Debcl (116347795): bcl-2-related ovarian killer protein [K02561]
- Buffy (116338948): bcl-2-related ovarian killer protein isoform X1 [K20017]
- Drp1 (116337098): dynamin-1-like protein isoform X1 [K17065; EC 3.6.5.5]
- Marf (116339459): transmembrane GTPase Marf isoform X1 [K06030; EC 3.6.5.-]
- 116346367: cytochrome c-2 [K08738]
- 116352581: translocator protein [K05770]
- 116339873: putative apoptosis-inducing factor 1, mitochondrial [K04727; EC 1.-.-.-]
- 116349490: apoptosis-inducing factor 1, mitochondrial-like [K04727; EC 1.-.-.-]
- Miro (116337649): mitochondrial Rho GTPase [K07870; EC 3.6.5.-]
- Prx4 (116341888): peroxiredoxin [K03386; EC 1.11.1.24]
- 116344640: eukaryotic translation initiation factor 2-alpha kinase-like isoform X1 [K08860; EC 2.7.11.1]
- crc (116340469): activating transcription factor of chaperone isoform X1 [K04374]
- HtrA2 (116346677): serine protease HTRA2, mitochondrial [K08669; EC 3.4.21.108]
- 116339550: caspase-8 [K04398; EC 3.4.22.61]
- 116344078: caspase-1-like [K20008; EC 3.4.22.-]
- 116338856: transcription factor BTF3 homolog 4-like [K01527]
- eIF5 (116339398): eukaryotic translation initiation factor 5 [K03262]
- 116336658: lamin-C-like [K07611]
- 116336726: lamin-C-like [K07611]
- 116352422: lamin Dm0-like [K07611]
- 116345423: lamin-C-like isoform X1 [K07611]
- 116343783: poly [ADP-ribose] polymerase-like [K24070; EC 2.4.2.30]
- 116343869: poly [ADP-ribose] polymerase-like isoform X1 [K24070; EC 2.4.2.30]
- 116343918: poly [ADP-ribose] polymerase-like [K24070; EC 2.4.2.30]
- 116344189: poly [ADP-ribose] polymerase-like [K24070; EC 2.4.2.30]
- 116344376: poly [ADP-ribose] polymerase-like [K24070; EC 2.4.2.30]
- 116338695: poly [ADP-ribose] polymerase 1-like [K24070; EC 2.4.2.30]
- 116346782: poly [ADP-ribose] polymerase-like [K24070; EC 2.4.2.30]
- 116347929: poly [ADP-ribose] polymerase-like [K24070; EC 2.4.2.30]
- 116341683: poly [ADP-ribose] polymerase-like [K24070; EC 2.4.2.30]
- Parp1 (116342549): poly [ADP-ribose] polymerase [K24070; EC 2.4.2.30]
- 116350629: poly [ADP-ribose] polymerase-like [K24070; EC 2.4.2.30]
- 116350630: poly [ADP-ribose] polymerase-like [K24070; EC 2.4.2.30]
- 116343138: poly [ADP-ribose] polymerase-like [K24070; EC 2.4.2.30]
- 116350940: poly [ADP-ribose] polymerase 1-like [K24070; EC 2.4.2.30]
- Egfr (116340995): epidermal growth factor receptor [K04361; EC 2.7.10.1]
- 116342361: raf homolog serine/threonine-protein kinase Raf [K04365; EC 2.7.11.1]
- rl (116343982): mitogen-activated protein kinase 1 [K04371; EC 2.7.11.24]
- hpo (116338309): serine/threonine-protein kinase 3 [K04412]
- sav (116337739): scaffold protein salvador [K16686]
- wts (116345238): serine/threonine-protein kinase Warts [K08791; EC 2.7.11.1]
- Ask1 (116339144): mitogen-activated protein kinase kinase kinase 15 isoform X1 [K04426; EC 2.7.11.25]
- wgn (116339551): tumor necrosis factor receptor superfamily member wengen [K16679]
- Tak1 (116344782): mitogen-activated protein kinase kinase kinase 7 isoform X1 [K04427; EC 2.7.11.25]
- 116344694: probable basic-leucine zipper transcription factor N isoform X1 [K04404]
- 116345496: stress-activated protein kinase JNK-like [K04440; EC 2.7.11.24]
- Jra (116350146): transcription factor AP-1 [K04448]
- tefu (116338418): serine/threonine-protein kinase ATM [K04728; EC 2.7.11.1]
- mei-41 (116337576): serine/threonine-protein kinase ATR [K06640; EC 2.7.11.1]
